One subsystem of AGORA2 Fusobacterium nucleatum 13 3C, a genome-scale metabolic model of Fusobacterium nucleatum 13 3C, version 2.01: 4 reactions and 5 genes.

- Adenine + 5-Phospho-alpha-D-ribose 1-diphosphate -> AMP + Diphosphate in the cytosol. Adenine Phosphoribosyltransferase (EC 2.4.2.7, 2.4.2.8), encoded by HMPREF2085_RS11370 or HMPREF2085_RS01905.
- Guanine + 5-Phospho-alpha-D-ribose 1-diphosphate -> GMP + Diphosphate in the cytosol. Guanine Phosphoribosyltransferase (EC 2.4.2.22, 2.4.2.7, 2.4.2.8), encoded by HMPREF2085_RS04525.
- Hypoxanthine + 5-Phospho-alpha-D-ribose 1-diphosphate -> IMP + Diphosphate in the cytosol. Hypoxanthine Phosphoribosyltransferase (Hypoxanthine) (EC 2.4.2.8), encoded by HMPREF2085_RS04525.
- 5-Phospho-alpha-D-ribose 1-diphosphate + uracil -> Diphosphate + UMP in the cytosol. uracil phosphoribosyltransferase (EC 2.4.2.9), encoded by HMPREF2085_RS09930 and HMPREF2085_RS10460.

Genes: HMPREF2085_RS11370, HMPREF2085_RS01905, HMPREF2085_RS04525, HMPREF2085_RS09930, HMPREF2085_RS10460

Subsystem: Nucleotide salvage pathway